Protein homeostasis > autophagy > phagophore expansion > ATG8-binding cargo receptor activities
Cucumis sativus L., MapMan bin assignment (PLAZA 5.0)

Identifier: 19.3.3.1
Parent bin: Protein homeostasis > autophagy > phagophore expansion
Child terms with annotated genes: Protein homeostasis > autophagy > phagophore expansion > ATG8-binding cargo receptor activities > cargo receptor protein (ATI1/2) (1); Protein homeostasis > autophagy > phagophore expansion > ATG8-binding cargo receptor activities > cargo receptor protein (NBR1) (1); Protein homeostasis > autophagy > phagophore expansion > ATG8-binding cargo receptor activities > cargo receptor protein (ATI3) (3); Protein homeostasis > autophagy > phagophore expansion > ATG8-binding cargo receptor activities > cargo receptor protein (PUX7/8/9/13) (3)

Protein homeostasis > autophagy > phagophore expansion > ATG8-binding cargo receptor activities > cargo receptor protein (ATI1/2) (1):
- CsaV3_3G008850

Protein homeostasis > autophagy > phagophore expansion > ATG8-binding cargo receptor activities > cargo receptor protein (NBR1) (1):
- CsaV3_1G008830

Protein homeostasis > autophagy > phagophore expansion > ATG8-binding cargo receptor activities > cargo receptor protein (ATI3) (3):
CsaV3_4G008330, CsaV3_4G033230, CsaV3_6G018840

Protein homeostasis > autophagy > phagophore expansion > ATG8-binding cargo receptor activities > cargo receptor protein (PUX7/8/9/13) (3):
CsaV3_3G009230 CsaV3_5G012900 CsaV3_3G003750
